A KEGG organism pathway
Organism: Macrotis lagotis (bilby) (Eukaryotes > Animals > Mammals > other Metatheria)
Genes are placed on KEGG's reference pathway by orthology. The organism may not use every step.
Only part of this genome's gene assignments is listed here.

Interactions and regulation (reference wiring, genes placed by orthology):
RAPGEF4/RAPGEF3 activates the complex of RAP1A/RAP1B/141499243 [RAP1B] + RASSF5.
The complex of RAP1A/RAP1B/141499243 [RAP1B] + RASSF5 activates the complex of ITGB1/141504164 [ITGB1] + ITGA4, the complex of ITGAL + ITGB2 and the complex of 141502440 [ITGAM] + ITGB2.
The complex of ITGAL + ITGB2 activates VAV3/VAV1/141505182 [VAV].
The complex of ITGAL + ITGB2 acts indirectly on PTK2B.
VAV3/VAV1/141505182 [VAV] activates RHOA.
RHOA activates ROCK1/ROCK2.
ROCK1/ROCK2 activates MYL2 group (MYL2, MYL5, MYL7, MYL9, MYL10, MYL11).
PTK2B acts indirectly on VAV3/VAV1/141505182 [VAV].
VAV3/VAV1/141505182 [VAV] activates RAC2, CDC42 and RAC1.
JAM3 binds the complex of ITGB2 + 141502440 [ITGAM].
F11R binds the complex of ITGB2 + ITGAL.
VCAM1 binds the complex of ITGB1/141504164 [ITGB1] + ITGA4 and MSN/EZR.
VCAM1 acts indirectly on PIK3CA group (PIK3CA, PIK3CB, PIK3CD, PIK3R1, PIK3R2, PIK3R3).
PIK3CA group acts indirectly on RAC1.
RAC1 activates the complex of CYBB + CYBA + NCF2 + NCF1 + NCF4.
THY1 binds the complex of 141502440 [ITGAM] + ITGB2.
THY1 inhibits ARHGAP35/ARHGAP5/141509564 [ARHGAP35].
ARHGAP35/ARHGAP5/141509564 [ARHGAP35] inhibits RHOA.
RHOA acts indirectly on PTK2, PXN and BCAR1.
ROCK1/ROCK2 activates MYL2 group by phosphorylation.
CXCL12 binds CXCR4.
CXCR4 binds GNAI3/GNAI1/GNAI2.
CXCR4 acts indirectly on PTK2B.
GNAI3/GNAI1/GNAI2 activates PIK3CA group.
PIK3CA group activates ITK/TXK.
ITK/TXK activates VAV3/VAV1/141505182 [VAV].
JAM2 binds the complex of ITGB1/141504164 [ITGB1] + ITGA4.
CD99L2/141504772 [CD99] binds CD99L2/141504772 [CD99].
PECAM1 binds CTNNB1.
PECAM1 dissociates from PECAM1.
PRKCA/PRKCB/PRKCG acts indirectly on PTK2, PXN and BCAR1.
RAP1A/RAP1B/141499243 [RAP1B] inhibits RHOA and SIPA1.
RAP1A/RAP1B/141499243 [RAP1B] binds AFDN.
CLDN20 group (CLDN20, CLDN25, CLDN4, CLDN16, CLDN1, CLDN11, CLDN10, CLDN12, CLDN6, CLDN9, CLDN5, CLDN2, CLDN8, CLDN19, CLDN15, CLDN7, CLDN22, CLDN24, CLDN17, CLDN14, CLDN18, OCLN, 141490932 [CLDN], 141497874 [CLDN], 141516001 [CLDN], 141517358 [CLDN], 141500899 [OCLN]) binds CLDN20 group.
CDH5 binds CTNND1 and CTNNB1.
CDH5 dissociates from CDH5.
CTNNA2 binds CTNNB1.

Genes:
PIK3CA (141490744): phosphatidylinositol-4,5-bisphosphate 3-kinase catalytic subunit alpha/beta/delta [K00922; EC 2.7.1.153]
PIK3CB (141507321): phosphatidylinositol-4,5-bisphosphate 3-kinase catalytic subunit alpha/beta/delta [K00922; EC 2.7.1.153]
PIK3CD (141509177): phosphatidylinositol-4,5-bisphosphate 3-kinase catalytic subunit alpha/beta/delta [K00922; EC 2.7.1.153]
PLCG1 (141505798): phosphatidylinositol phospholipase C, gamma-1 [K01116; EC 3.1.4.11]
MMP2 (141505455): matrix metalloproteinase-2 (gelatinase A) [K01398; EC 3.4.24.24]
CTNNB1 (141494556): catenin beta 1 [K02105]
PIK3R1 (141498262): phosphoinositide-3-kinase regulatory subunit alpha/beta/delta [K02649]
PIK3R2 (141501125): phosphoinositide-3-kinase regulatory subunit alpha/beta/delta [K02649]
PIK3R3 (141512534): phosphoinositide-3-kinase regulatory subunit alpha/beta/delta [K02649]
PRKCA (141514180): classical protein kinase C alpha type [K02677; EC 2.7.11.13]
CXCR4 (141507433): C-X-C chemokine receptor type 4 [K04189]
RAPGEF4 (141507743): Rap guanine nucleotide exchange factor 4 [K04351]
RAP1A (141488399): Ras-related protein Rap-1A [K04353]
RAC1 (141498518): Ras-related C3 botulinum toxin substrate 1 [K04392]
CDC42 (141509018): cell division control protein 42 [K04393]
MAPK11 (141515526): p38 MAP kinase [K04441; EC 2.7.11.24]
MAPK12 (141515527): p38 MAP kinase [K04441; EC 2.7.11.24]
MAPK13 (141523336): p38 MAP kinase [K04441; EC 2.7.11.24]
MAPK14 (141523339): p38 MAP kinase [K04441; EC 2.7.11.24]
RHOA (141495984): Ras homolog gene family, member A [K04513]
ROCK1 (141503466): Rho-associated protein kinase 1 [K04514; EC 2.7.11.39]
GNAI3 (141488353): guanine nucleotide-binding protein G(i) subunit alpha [K04630]
GNAI1 (141493117): guanine nucleotide-binding protein G(i) subunit alpha [K04630]
GNAI2 (141496010): guanine nucleotide-binding protein G(i) subunit alpha [K04630]
CTNND1 (141519018): catenin (cadherin-associated protein), delta 1 [K05690]
CTNNA2 (141495083): catenin alpha [K05691]
ACTN4 (141509449): actinin alpha 1/4 [K05699]
ACTN1 (141522539): actinin alpha 1/4 [K05699]
VCL (141520922): vinculin [K05700]
AFDN (141488191): afadin [K05702]
ITGAL (141502867): integrin alpha L [K05718]
ITGB1 (141492634): integrin beta 1 [K05719]
141504164: integrin beta 1 [K05719]
PTK2 (141499941): focal adhesion kinase 1 [K05725; EC 2.7.10.2]
BCAR1 (141497023): breast cancer anti-estrogen resistance 1 [K05726]
VAV3 (141488322): guanine nucleotide exchange factor VAV [K05730]
VAV1 (141500496): guanine nucleotide exchange factor VAV [K05730]
141505182: guanine nucleotide exchange factor VAV [K05730]
ARHGAP35 (141509563): glucocorticoid receptor DNA-binding factor 1 [K05732]
141509564: glucocorticoid receptor DNA-binding factor 1 [K05732]
PXN (141501730): paxillin [K05760]
MSN (141502819): moesin [K05763]
PLCG2 (141504622): phosphatidylinositol phospholipase C, gamma-2 [K05859; EC 3.1.4.11]
PTK2B (141504751): focal adhesion kinase 2 [K05871; EC 2.7.10.2]
CLDN20 (141488117): claudin [K06087]
CLDN25 (141488437): claudin [K06087]
CLDN4 (141488926): claudin [K06087]
CLDN16 (141490583): claudin [K06087]
CLDN1 (141490586): claudin [K06087]
CLDN11 (141490718): claudin [K06087]
141490932: claudin [K06087]
CLDN10 (141491207): claudin [K06087]
CLDN12 (141492515): claudin [K06087]
CLDN6 (141494798): claudin [K06087]
CLDN9 (141495522): claudin [K06087]
141497874: claudin [K06087]
CLDN5 (141498130): claudin [K06087]
CLDN2 (141500713): claudin [K06087]
CLDN8 (141507237): claudin [K06087]
CLDN19 (141508838): claudin [K06087]
CLDN15 (141514500): claudin [K06087]
CLDN7 (141514541): claudin [K06087]
141516001: claudin [K06087]
141517358: claudin [K06087]
CLDN22 (141517655): claudin [K06087]
CLDN24 (141517656): claudin [K06087]
CLDN17 (141520606): claudin [K06087]
CLDN14 (141520623): claudin [K06087]
CLDN18 (141521628): claudin [K06087]
141500899: occludin [K06088]
OCLN (141502560): occludin [K06088]
F11R (141488216): junctional adhesion molecule 1 [K06089]
VASP (141509606): vasodilator-stimulated phosphoprotein [K06274]
141502440: integrin alpha M [K06461]
ITGB2 (141489170): integrin beta 2 [K06464]
PECAM1 (141514199): platelet/endothelial cell adhesion molecule [K06471]
ITGA4 (141507680): integrin alpha 4 [K06483]
THY1 (141507532): Thy-1 cell surface antigen [K06514]
CD99L2 (141497793): CD99 antigen [K06520]
141504772: CD99 antigen [K06520]
VCAM1 (141488304): vascular cell adhesion molecule 1 [K06527]
CDH5 (141500201): cadherin 5, type 2, VE-cadherin [K06533]
JAM2 (141506820): junctional adhesion molecule 2 [K06735]
JAM3 (141508032): junctional adhesion molecule 3 [K06785]
PTPN11 (141501625): tyrosine-protein phosphatase non-receptor type 11 isoform X1 [K07293; EC 3.1.3.48]
141515978: LOW QUALITY PROTEIN: tyrosine-protein phosphatase non-receptor type 11-like [K07293; EC 3.1.3.48]
ITK (141506089): IL2-inducible T-cell kinase [K07363; EC 2.7.10.2]
141499243: Ras-related protein Rap-1B [K07836]
RAP1B (141514920): Ras-related protein Rap-1B [K07836]
RAC2 (141515365): Ras-related C3 botulinum toxin substrate 2 [K07860]
RHOH (141517987): Ras homolog gene family, member H [K07873]
EZR (141488134): ezrin [K08007]
CYBA (141498253): cytochrome b-245, alpha polypeptide [K08009]
NCF2 (141512878): neutrophil cytosolic factor 2 [K08010]
NCF1 (141488909): neutrophil cytosolic factor 1 [K08011]
NCF4 (141515351): neutrophil cytosolic factor 4 [K08012]
SIPA1 (141518769): signal-induced proliferation-associated gene 1 [K08013]
RAPGEF3 (141514681): Rap guanine nucleotide exchange factor 3 [K08014]
RASSF5 (141513058): Ras association domain-containing protein 5 [K08015]
TXK (141517949): tyrosine-protein kinase TXK [K08016; EC 2.7.10.2]
CXCL12 (141520803): C-X-C motif chemokine 12 [K10031]
MYL2 (141501583): myosin regulatory light chain 2 [K10351]
MYL5 (141518254): myosin regulatory light chain 5 [K12753]
MYL7 (141515606): myosin regulatory light chain 7 [K12754]
MYL9 (141505818): myosin regulatory light chain 9 [K12755]
MYL10 (141490181): myosin regulatory light chain 10 [K12756]
MYL11 (141502881): fast skeletal myosin light chain 2 [K12758]
ARHGAP5 (141522180): Rho GTPase-activating protein 5 [K13709]
ROCK2 (141502757): Rho-associated protein kinase 2 [K17388; EC 2.7.11.39]
PRKCB (141495469): classical protein kinase C beta type [K19662; EC 2.7.11.13]
PRKCG (141509944): classical protein kinase C gamma type [K19663; EC 2.7.11.13]
CYBB (141506966): NADPH oxidase 2 [K21421; EC 1.-.-.-]

This pathway is Leukocyte transendothelial migration - Macrotis lagotis (bilby).
KEGG pathway mlao04670
Class: Organismal Systems > Immune system
